L-leucine biosynthesis in Zygotorulaspora mrakii

Class: Amino-acid biosynthesis. Proteins placed by automatic annotation (unreviewed entries).

Sub-pathway: L-leucine from 3-methyl-2-oxobutanoate
Step 2 of 4: 3-isopropylmalate dehydratase (EC 4.2.1.33). Genes: HG535_0E03970 (A0A7H9B4E2)
  (2R,3S)-3-isopropylmalate = (2S)-2-isopropylmalate [RHEA:32287]
Step 3 of 4: 3-isopropylmalate dehydrogenase (EC 1.1.1.85). Genes: HG535_0B04280 (A0A7H9AYP1)
  (2R,3S)-3-isopropylmalate + NAD(+) = 4-methyl-2-oxopentanoate + CO2 + NADH [RHEA:32271]
